Lipoprotein biosynthesis (signal peptide cleavage) in Aquirufa rosea

Class: Protein modification. Proteins placed by automatic annotation (unreviewed entries).

Other members. Genes: lspA (ESB04_11245, A0A4Q1BXU2)
